Two-component system - Enterobacter kobei ENHKU01
KEGG pathway eno02020
Organism: Enterobacter kobei ENHKU01 (Prokaryotes > Bacteria > Enterobacteria > Enterobacter)
The steps and any description are KEGG's general ones. This genome's genes are matched to them by orthology.
Only part of this genome's gene assignments is listed here.
Class: Environmental Information Processing > Signal transduction

Interactions and regulation (reference wiring, genes placed by orthology):
Orthophosphate is linked to phoR/ECENHK_10050 [phoR] (relation type not given).
Nitrate/Nitrite is linked to ECENHK_12890 [narX] and ECENHK_16135 [narQ] (relation type not given).
Magnesium cation is linked to ECENHK_08760 [phoQ] (relation type not given).
ECENHK_08760 [phoQ] activates ECENHK_08765 [phoP] by phosphorylation.
Polymyxin B is linked to ECENHK_08760 [phoQ] (relation type not given).
Potassium cation is linked to envZ (relation type not given).
envZ activates ompR by phosphorylation.
ompR induces expression of ECENHK_15260 [ompC] and ECENHK_07735 [ompF].
D-Glucose 6-phosphate is linked to ECENHK_00415 [uhpC] (relation type not given).
ECENHK_00415 [uhpC] activates ECENHK_00410 [uhpB].
D-Glucose is linked to rcsF (relation type not given).
rcsF activates ECENHK_15265 [rcsD] by phosphorylation.
ECENHK_15265 [rcsD] activates rcsA by phosphorylation.
Fe3+ is linked to ECENHK_19630 [basS] (relation type not given).
ECENHK_19630 [basS] activates ECENHK_19625 [basR] by phosphorylation.
ECENHK_19625 [basR] induces expression of ECENHK_20895 [arnB].
Copper is linked to ECENHK_11175 [cusS] (relation type not given).
L-Noradrenaline/L-Adrenaline activates ECENHK_18875 [qseC].
Potassium cation activates ECENHK_06525 [kdpD].
Ubiquinone/Menaquinone/2-Demethylmenaquinone inhibits ECENHK_19765 [arcB].
Nitrogen is linked to glnL (relation type not given).
glnL activates glnG by phosphorylation.
glnG induces expression of glnA.
L-Noradrenaline/L-Adrenaline is linked to ECENHK_18875 [qseC] (relation type not given).
ECENHK_18875 [qseC] indirectly activates ECENHK_16615 [glrK].
ECENHK_16615 [glrK] activates ECENHK_16605 [glrR] by phosphorylation.
The complex of ECENHK_13860 [cheA] + ECENHK_10745 [trg] group (ECENHK_10745 [trg], ECENHK_11285 [trg], ECENHK_02125 [mcp], ECENHK_18775 [mcp]) activates ECENHK_13805 [cheB] by phosphorylation.
ECENHK_13805 [cheB] inhibits ECENHK_10745 [trg] group by demethylation.
ECENHK_13810 [cheR] activates ECENHK_10745 [trg] group by methylation.
Citrate is linked to ECENHK_18110 [dpiB]/ECENHK_18690 [dpiB] (relation type not given).
Fumarate is linked to ECENHK_14215 [dcuS] (relation type not given).
Pyruvate activates ECENHK_14920 [btsS].
Pyruvate activates ECENHK_15910 [pyrS].
ECENHK_08425 [flgM] inhibits fliA.

Genes:
ECENHK_11395: malate dehydrogenase [K00027; EC 1.1.1.38]
ECENHK_02005: fumarate reductase flavoprotein subunit [K00244; EC 1.3.5.1]
ECENHK_02000: fumarate reductase iron-sulfur subunit [K00245; EC 1.3.5.1]
ECENHK_01995: succinate dehydrogenase subunit C [K00246]
ECENHK_01990: succinate dehydrogenase subunit D [K00247]
narZ (ECENHK_11475): nitrate reductase Z subunit alpha [K00370; EC 1.7.5.1, 1.7.99.-]
narG (ECENHK_12880): nitrate reductase A subunit alpha [K00370; EC 1.7.5.1, 1.7.99.-]
narY (ECENHK_11480): nitrate reductase Z subunit beta [K00371; EC 1.7.5.1, 1.7.99.-]
ECENHK_11490: nitrate reductase 2 subunit gamma [K00374; EC 1.7.5.1, 1.7.99.-]
narI (ECENHK_12860): nitrate reductase A subunit gamma [K00374; EC 1.7.5.1, 1.7.99.-]
ECENHK_06660: cyd operon protein YbgT [K00424; EC 7.1.1.7]
ECENHK_06650: cytochrome d terminal oxidase subunit 1 [K00425; EC 7.1.1.7]
ECENHK_10805: cytochrome bd-I oxidase subunit I [K00425; EC 7.1.1.7]
ECENHK_11730: cytochrome d ubiquinol oxidase subunit 1 [K00425; EC 7.1.1.7]
ECENHK_06655: cytochrome d ubiquinol oxidase subunit 2 [K00426; EC 7.1.1.7]
ECENHK_10800: cytochrome d ubiquinol oxidase, subunit II [K00426; EC 7.1.1.7]
ECENHK_11735: cytochrome d ubiquinol oxidase, subunit II [K00426; EC 7.1.1.7]
ECENHK_13810: chemotaxis methyltransferase CheR [K00575; EC 2.1.1.80]
ECENHK_09225: acetyl-CoA acetyltransferase [K00626; EC 2.3.1.9]
ECENHK_18080: acyltransferase [K00626; EC 2.3.1.9]
ECENHK_04285: PII uridylyl-transferase [K00990; EC 2.7.7.59]
ECENHK_06795: acyl-CoA thioesterase [K01051; EC 3.1.1.11]
ECENHK_11040: glutaminase [K01425; EC 3.5.1.2]
ECENHK_06535: potassium-transporting ATPase subunit B [K01547; EC 7.2.2.6]
ECENHK_18660: citrate lyase subunit alpha [K01643; EC 2.8.3.10]
ECENHK_18665: citrate lyase subunit beta [K01644; EC 4.1.3.34]
ECENHK_21415: UDP-N-acetylglucosamine 2-epimerase [K01791; EC 5.1.3.14]
ECENHK_18675: [citrate [pro-3S]-lyase] ligase [K01910; EC 6.2.1.22]
glnA (ECENHK_21975): glutamine synthetase [K01915; EC 6.3.1.2]
ECENHK_14730: polysaccharide export protein Wza [K01991]
ECENHK_14885: polysaccharide export protein Wza [K01991]
ECENHK_00160: phosphate transport system substrate-binding protein [K02040]
ECENHK_08425: anti-sigma28 factor FlgM [K02398]
fliA (ECENHK_14040): RNA polymerase sigma factor FliA [K02405]
wecC (ECENHK_21410): UDP-N-acetyl-D-mannosamine dehydrogenase [K02472; EC 1.1.1.336]
ECENHK_13870: flagellar motor protein MotA [K02556]
ECENHK_07940: AMP-dependent synthetase and ligase [K03367; EC 6.1.1.13]
ECENHK_02125: methyl-accepting chemotaxis protein II [K03406]
ECENHK_18775: methyl-accepting chemotaxis protein III [K03406]
ECENHK_13860: chemotaxis protein CheA [K03407; EC 2.7.13.3]
ECENHK_13805: chemotaxis-specific protein-glutamate methyltransferase [K03412; EC 3.1.1.61, 3.5.1.44]
ECENHK_07945: membrane protein involved in D-alanine export [K03739]
ECENHK_07955: D-alanine transfer protein [K03740]
ECENHK_04260: serine endoprotease [K04771; EC 3.4.21.107]
ECENHK_10745: methyl-accepting chemotaxis protein III [K05876]
ECENHK_11285: methyl-accepting chemotaxis protein III [K05876]
ECENHK_18655: phosphoribosyl-dephospho-CoA transferase [K05964; EC 2.7.7.61]
ECENHK_18650: triphosphoribosyl-dephospho-CoA synthase [K05966; EC 2.4.2.52]
rcsF (ECENHK_04430): RcsF protein [K06080]
ECENHK_00525: hydroxyisourate hydrolase [K07127; EC 3.5.2.17]
ECENHK_08005: hydroxyisourate hydrolase [K07127; EC 3.5.2.17]
ECENHK_00150: fimbrial membrane usher protein [K07347]
ECENHK_03170: fimbrial biogenesis outer membrane usher protein [K07347]
ECENHK_04115: fimbrial outer membrane usher protein [K07347]
ECENHK_04195: fimbrial biogenesis outer membrane usher protein [K07347]
ECENHK_05545: outer membrane usher protein FimD [K07347]
ECENHK_06965: outer membrane usher protein lpfC [K07347]
ECENHK_08570: outer membrane usher protein SfmD [K07347]
ECENHK_09340: outer membrane usher protein LpfC [K07347]
ECENHK_13785: hypothetical protein [K07347]
ECENHK_13830: outer membrane usher protein myfC [K07347]
ECENHK_18505: P pilus assembly protein, porin PapC [K07347]
phoR (ECENHK_04940): phosphate regulon sensor protein [K07636; EC 2.7.13.3]
ECENHK_10050: integral membrane sensor signal transduction histidine kinase [K07636; EC 2.7.13.3]
ECENHK_08760: sensor protein PhoQ [K07637; EC 2.7.13.3]
envZ (ECENHK_20705): osmolarity sensor protein [K07638; EC 2.7.13.3]
ECENHK_09745: sensor protein RstB [K07639; EC 2.7.13.3]
cpxA (ECENHK_21740): two-component sensor protein [K07640; EC 2.7.13.3]
ECENHK_03455: sensory histidine kinase CreC [K07641; EC 2.7.13.3]
ECENHK_14790: signal transduction histidine-protein kinase BaeS [K07642; EC 2.7.13.3]
ECENHK_19630: sensor protein BasS/PmrB [K07643; EC 2.7.13.3]
ECENHK_11175: sensor kinase CusS [K07644; EC 2.7.13.3]
ECENHK_18875: sensor protein QseC [K07645; EC 2.7.13.3]
ECENHK_06525: sensor protein KdpD [K07646; EC 2.7.13.3]
ECENHK_19765: aerobic respiration control sensor protein ArcB [K07648; EC 2.7.13.3]
ECENHK_15345: sensor protein qseC [K07649; EC 2.7.13.3]
ompR (ECENHK_20710): two-component system, OmpR family, phosphate regulon response regulator OmpR [K07659]
ECENHK_08765: DNA-binding transcriptional regulator PhoP [K07660]
ECENHK_12890: nitrate/nitrite sensor protein NarX [K07673; EC 2.7.13.3]
ECENHK_16135: nitrate/nitrite sensor protein NarQ [K07674; EC 2.7.13.3]
ECENHK_00410: sensory histidine kinase UhpB [K07675; EC 2.7.13.3]
ECENHK_15265: phosphotransfer intermediate protein in two-component regulatory system with RcsBC [K07676; EC 2.7.13.3]
ECENHK_17825: hybrid sensory histidine kinase BarA [K07678; EC 2.7.13.3]
ECENHK_18110: sensor histidine kinase CitA [K07700; EC 2.7.13.3]
ECENHK_18690: signal transduction histidine kinase regulating citrate/malate metabolism [K07700; EC 2.7.13.3]
ECENHK_14215: sensory histidine kinase DcuS [K07701; EC 2.7.13.3]
glnL (ECENHK_21980): nitrogen regulation protein NR(II) [K07708; EC 2.7.13.3]
ECENHK_16615: sensory histidine kinase GlrK [K07711; EC 2.7.13.3]
glnG (ECENHK_21985): two-component system, NtrC family, nitrogen regulation response regulator GlnG [K07712]
ECENHK_16605: response regulator GlrR [K07715]
ECENHK_19625: DNA-binding transcriptional regulator BasR [K07771]
rcsA (ECENHK_14150): LuxR family transcriptional regulator, capsular biosynthesis positive transcription factor [K07781]
ECENHK_00415: regulatory protein UhpC [K07783]
uhpT (ECENHK_00420): sugar phosphate antiporter [K07784]
ECENHK_11150: Cu(I)/Ag(I) efflux system membrane protein CusA [K07787]
ECENHK_14775: multidrug efflux system subunit MdtB [K07788]
ECENHK_14780: multidrug efflux system subunit MdtC [K07789]
ECENHK_13920: anaerobic C4-dicarboxylate transporter [K07792]
ECENHK_15365: hypothetical protein [K07793]
ECENHK_15360: hypothetical protein [K07794]
ECENHK_15355: protein YflP [K07795]
ECENHK_11165: copper/silver efflux system outer membrane protein CusC [K07796]
ECENHK_11155: copper/silver efflux system membrane fusion protein CusB [K07798]
ECENHK_14770: multidrug efflux system subunit MdtA [K07799]
ECENHK_20895: UDP-4-amino-4-deoxy-L-arabinose--oxoglutarate aminotransferase [K07806; EC 2.6.1.87]
ECENHK_01085: oxalate/formate antiporter [K08177]
ECENHK_11435: formate dehydrogenase alpha subunit [K08348; EC 1.17.5.3]
ECENHK_11440: formate dehydrogenase-N subunit alpha [K08348; EC 1.17.5.3]
ECENHK_11430: formate dehydrogenase subunit beta [K08349]
ECENHK_11425: formate dehydrogenase-N subunit gamma [K08350]
ECENHK_11330: D-alanyl-D-alanine dipeptidase [K08641; EC 3.4.13.22]
ECENHK_15260: outer membrane porin protein C [K09475]
ECENHK_07735: porin Gram-negative type [K09476]
ECENHK_06395: glutamate and aspartate transporter subunit [K10001]
ECENHK_06385: glutamate/aspartate transport system permease GltK [K10002]
ECENHK_06390: glutamate/aspartate ABC transporter permease GltJ [K10003]
ECENHK_06380: glutamate/aspartate transport ATP-binding protein gltL [K10004; EC 7.4.2.1]
ECENHK_20550: DNA-binding transcriptional dual regulator Crp [K10914]
ECENHK_21035: C4-dicarboxylate transporter DctA [K11103]
tolC (ECENHK_18950): outer membrane channel protein [K12340]
ECENHK_07935: acyl carrier protein [K14188; EC 6.1.1.13]
ECENHK_14720: tyrosine kinase [K16692; EC 2.7.10.3]
ECENHK_14875: Tyrosine-protein kinase etk [K16692; EC 2.7.10.3]
ECENHK_16140: aminoglycoside/multidrug efflux system [K18324]
ECENHK_14785: transporter [K18326]
ECENHK_06045: outer membrane receptor FepA [K19611]
ECENHK_03075: carbon starvation protein CstA [K23676]
ECENHK_14725: tyrosine phosphatase [K25307; EC 3.1.3.48]
ECENHK_14880: Low molecular weight protein-tyrosine-phosphatase etp [K25307; EC 3.1.3.48]
ECENHK_14920: inner membrane protein yehU [K27882; EC 2.7.13.3]
ECENHK_15910: inner membrane protein ypdA [K27884; EC 2.7.13.3]
